Nicotinate and nicotinamide metabolism - Moniliophthora roreri
KEGG pathway mrr00760
Organism: Moniliophthora roreri (Eukaryotes > Fungi > Basidiomycetes > Agaricomycetes)
The steps and any description are KEGG's general ones. This genome's genes are matched to them by orthology.
Class: Metabolism > Metabolism of cofactors and vitamins

NAD biosynthesis, aspartate => quinolinate => NAD (module M00115, partly present):
(1) L-Aspartate => Iminoaspartate. Reaction R00481 or R07410 or R07407. No gene is listed for this step.
(2) Iminoaspartate => Quinolinate. Reaction R04292. No gene is listed for this step.
(3) Quinolinate => Nicotinate D-ribonucleotide. Nicotinate D-ribonucleotide + Diphosphate + CO2 <=> Quinolinate + 5-Phospho-alpha-D-ribose 1-diphosphate (R03348, EC 2.4.2.19). Catalysed by nicotinate-nucleotide pyrophosphorylase (carboxylating): Moror_8103.
(4) Nicotinate D-ribonucleotide <=> Deamino-NAD+. ATP + Nicotinate D-ribonucleotide <=> Diphosphate + Deamino-NAD+ (R03005, EC 2.7.7.1, 2.7.7.18). Catalysed by nicotinamide mononucleotide adenylyltransferase: Moror_17784; nicotinamide-nucleotide adenylyltransferase: Moror_12899.
(5) Deamino-NAD+ => NAD+. ATP + Deamino-NAD+ + L-Glutamine + H2O <=> AMP + Diphosphate + NAD+ + L-Glutamate (R00257, EC 6.3.5.1). Catalysed by NAD+ synthase (glutamine-hydrolysing): Moror_14068.

Further reactions:
- Succinate semialdehyde => Succinate. Succinate semialdehyde + NAD+ + H2O <=> Succinate + NADH + H+ (R00713, EC 1.2.1.16). Catalysed by succinate-semialdehyde dehydrogenase / glutarate-semialdehyde dehydrogenase: Moror_8370.
- Succinate semialdehyde => Succinate. Succinate semialdehyde + NADP+ + H2O <=> Succinate + NADPH + H+ (R00714, EC 1.2.1.16, 1.2.1.79). Catalysed by succinate-semialdehyde dehydrogenase / glutarate-semialdehyde dehydrogenase: Moror_8370.
- Nicotinate D-ribonucleotide <=> Nicotinate. Nicotinate D-ribonucleotide + Diphosphate + ADP + Orthophosphate <=> Nicotinate + 5-Phospho-alpha-D-ribose 1-diphosphate + ATP + H2O + H+ (R01724, EC 6.3.4.21). Catalysed by nicotinate phosphoribosyltransferase: Moror_17.
- Nicotinate D-ribonucleotide => Nicotinate D-ribonucleoside. Nicotinate D-ribonucleotide + H2O <=> Nicotinate D-ribonucleoside + Orthophosphate (R03346, EC 3.1.3.5, 3.1.3.-). Catalysed by 5'-nucleotidase: Moror_4909; 5'/3'-nucleotidase: Moror_6672, Moror_6674, Moror_6677; pyrimidine and pyridine-specific 5'-nucleotidase: Moror_7413, Moror_1766.
- Nicotinate D-ribonucleoside <=> Nicotinate. Nicotinate D-ribonucleoside + Orthophosphate <=> Nicotinate + alpha-D-Ribose 1-phosphate + H+ (R02295, EC 2.4.2.1). Catalysed by purine-nucleoside phosphorylase: Moror_4659.
- Nicotinate D-ribonucleoside => Nicotinate D-ribonucleotide. Nicotinate D-ribonucleotide + ADP <=> Nicotinate D-ribonucleoside + ATP (R03347, EC 2.7.1.173). Catalysed by nicotinamide/nicotinate riboside kinase: Moror_16307.
- Deamino-NAD+ => Nicotinate D-ribonucleotide. Deamino-NAD+ + H2O <=> AMP + Nicotinate D-ribonucleotide (R03004, EC 3.6.1.22). Catalysed by NAD+ diphosphatase: Moror_17820, Moror_8754.
- NAD+ => Nicotinamide D-ribonucleotide. NAD+ + H2O <=> AMP + Nicotinamide D-ribonucleotide (R00103, EC 3.6.1.22). Catalysed by NAD+ diphosphatase: Moror_17820, Moror_8754.
- Nicotinamide D-ribonucleotide <=> NAD+. ATP + Nicotinamide D-ribonucleotide <=> Diphosphate + NAD+ (R00137, EC 2.7.7.1, 2.7.7.18). Catalysed by nicotinamide mononucleotide adenylyltransferase: Moror_17784; nicotinamide-nucleotide adenylyltransferase: Moror_12899.
- NAD+ => NADP+. ATP + NAD+ <=> ADP + NADP+ (R00104, EC 2.7.1.23). Catalysed by NAD+ kinase: Moror_9035.
- NAD+ => Nicotinamide. NAD+ + Histone N6-acetyl-L-lysine + H2O <=> Nicotinamide + Histone-L-lysine + O-Acetyl-ADP-ribose + H+ (R10633, EC 2.3.1.286). Catalysed by NAD-dependent protein deacetylase SIR2: Moror_8451, Moror_399; NAD-dependent protein deacetylase/lipoamidase sirtuin 4: Moror_14050; NAD-dependent protein deacetylase sirtuin 5: Moror_17652, Moror_7172.
- NAD+ => Nicotinamide. NAD+ + Protein N6-acetyl-L-lysine + H2O <=> Nicotinamide + Protein lysine + O-Acetyl-ADP-ribose + H+ (R10634, EC 2.3.1.286). Catalysed by NAD-dependent protein deacetylase SIR2: Moror_8451, Moror_399; NAD-dependent protein deacetylase/lipoamidase sirtuin 4: Moror_14050; NAD-dependent protein deacetylase sirtuin 5: Moror_17652, Moror_7172.
- NAD+ <=> NADP+. NADPH + NAD+ + H+ <=> NADP+ + NADH + H+ (R13176, EC 7.1.1.1). Catalysed by proton-translocating NAD(P)+ transhydrogenase: Moror_8006.
- Nicotinamide D-ribonucleotide => Nicotinamide-beta-riboside. Nicotinamide D-ribonucleotide + H2O <=> Nicotinamide-beta-riboside + Orthophosphate (R02323, EC 3.1.3.5, 3.1.3.-). Catalysed by 5'-nucleotidase: Moror_4909; 5'/3'-nucleotidase: Moror_6672, Moror_6674, Moror_6677; pyrimidine and pyridine-specific 5'-nucleotidase: Moror_7413, Moror_1766.
- Nicotinamide-beta-riboside <=> Nicotinamide. Nicotinamide-beta-riboside + Orthophosphate <=> Nicotinamide + alpha-D-Ribose 1-phosphate (R02294, EC 2.4.2.1). Catalysed by purine-nucleoside phosphorylase: Moror_4659.
- Nicotinamide-beta-riboside => Nicotinamide D-ribonucleotide. ATP + Nicotinamide-beta-riboside <=> ADP + Nicotinamide D-ribonucleotide (R02324, EC 2.7.1.22). Catalysed by nicotinamide/nicotinate riboside kinase: Moror_16307.
